Ubiquinone biosynthesis in Permianibacter aggregans HW001

Genome GCF_009756665.1 (Gammaproteobacteria); 8 of 9 orthologous groups present.

- UbiC, Chorismate lyase (COG3161; EC 4.1.3.40): E2H98_RS11455 (WP_133591162.1, 185 aa)
  chorismate = 4-hydroxybenzoate + pyruvate
- UbiA, 4-hydroxybenzoate polyprenyltransferase (COG0382; EC 2.5.1.39): E2H98_RS11460 (WP_133591164.1, 291 aa)
  an all-trans-polyprenyl diphosphate + 4-hydroxybenzoate = a 4-hydroxy-3-(all-trans-polyprenyl)benzoate + diphosphate
- UbiD, 3-polyprenyl-4-hydroxybenzoate decarboxylase catalytic subunit (COG0043; EC 4.1.1.98): E2H98_RS07955 (WP_133588178.1, 487 aa)
  a 4-hydroxy-3-(all-trans-polyprenyl)benzoate + H(+) = a 2-(all-trans-polyprenyl)phenol + CO2
- UbiX, 3-polyprenyl-4-hydroxybenzoate decarboxylase partner subunit (COG0163; EC 2.5.1.129): E2H98_RS14640 (WP_133590200.1, 207 aa)
  dimethylallyl phosphate + FMNH2 = prenylated FMNH2 + phosphate
- UbiH, 2-polyprenyl-6-methoxyphenol hydroxylase (COG0654; EC 1.14.13.240): E2H98_RS06085 (WP_133592144.1, 455 aa), E2H98_RS09950 (WP_133591899.1, 364 aa), E2H98_RS11755 (WP_133593298.1, 395 aa), E2H98_RS11860 (WP_133593341.1, 397 aa), E2H98_RS17625 (WP_133587018.1, 397 aa)
  a 2-(all-trans-polyprenyl)phenol + NADPH + O2 + H(+) = a 3-(all-trans-polyprenyl)benzene-1,2-diol + NADP(+) + H2O
- AarF, Probable protein kinase of UbiI (COG0661): E2H98_RS10715 (WP_133589376.1, 543 aa)
- UbiG, 2-polyprenyl-6-hydroxyphenol methylase (COG2227; EC 2.1.1.222): E2H98_RS06995 (WP_133588522.1, 290 aa), E2H98_RS17240 (WP_133586945.1, 234 aa)
  a 3-(all-trans-polyprenyl)benzene-1,2-diol + S-adenosyl-L-methionine = a 2-methoxy-6-(all-trans-polyprenyl)phenol + S-adenosyl-L-homocysteine + H(+)
- COQ7, Demethoxyubiquinone hydroxylase (COG2941; EC 1.14.99.60): E2H98_RS12505 (WP_133589016.1, 213 aa)
  a 5-methoxy-2-methyl-3-(all-trans-polyprenyl)benzene-1,4-diol + AH2 + O2 = a 3-demethylubiquinol + A + H2O
Not found in this genome: COQ4 (COG5031)
